EMBL GEMs Pseudonocardia thermophila DSM 43832: Glutamate metabolism
Organism: Pseudonocardia thermophila DSM 43832
7 reactions and 8 genes.
The model file names no subsystems; reactions are grouped by the subsystem or pathway that their identifiers have in BiGG, VMH, KEGG or MetaCyc, so a group may be only a fragment of its pathway.

1. Glutaminase (GLUNpp), EC 6.3.5.5
   L-Glutamine + H2O → L-Glutamate + Ammonium  (periplasm)
   Genes: WP_084754351.1

2. Glutamine synthetase (GLNS), EC 6.3.1.2
   ATP + L-Glutamate + Ammonium → ADP + L-Glutamine + H+ + Phosphate  (cytosol)
   Genes: WP_084754321.1 or WP_084755419.1

3. Glutaminase (GLUN), EC 6.3.5.5
   L-Glutamine + H2O → L-Glutamate + Ammonium  (cytosol)
   Genes: WP_084754351.1

4. Glutamate Decarboxylase (GLUDC), EC 4.1.1.15
   L-Glutamate + H+ → 4-Aminobutanoate + CO2  (cytosol)
   Genes: WP_073459095.1

5. Glutamate dehydrogenase  NAD (GLUDxi), EC 1.4.1.4
   L-Glutamate + H2O + Nicotinamide adenine dinucleotide → 2-Oxoglutarate + H+ + Nicotinamide adenine dinucleotide - reduced + Ammonium  (cytosol)
   Genes: WP_084755392.1

6. Glutamate dehydrogenase (NADP) (GLUDy), EC 1.4.1.4
   L-Glutamate + H2O + Nicotinamide adenine dinucleotide phosphate ⇌ 2-Oxoglutarate + H+ + Nicotinamide adenine dinucleotide phosphate - reduced + Ammonium  (cytosol)
   Genes: WP_073456991.1

7. Glutamate synthase (NADPH) (GLUSy), EC 1.4.1.13
   2-Oxoglutarate + L-Glutamine + H+ + Nicotinamide adenine dinucleotide phosphate - reduced → 2 L-Glutamate + Nicotinamide adenine dinucleotide phosphate  (cytosol)
   Genes: WP_073459540.1 and WP_084755740.1